# Protein modification > phosphorylation > TKL protein kinase superfamily > protein kinase (WAK/WAKL)

Organism: Quercus lobata
Source: MapMan bin assignment (PLAZA 5.0)

Genes assigned to this bin (75):
LOC115960632, QL04p073069, LOC115984042, QL09p032067, QL09p029874, QL09p031563, QL09p031955, QL04p037423, LOC115972293, LOC115987707, QL04p096414, QL09p030608, QL11p048445, LOC115987388, QL04p023774, QL03p062870, QL09p030251, LOC115960674, LOC115951853, LOC115960356, LOC115981456, QL06p036885, QL11p048495, QL11p046298, LOC115974258,
QL04p023954, QL07p041313, LOC115959175, QL09p030056, QL09p032809, LOC115969403, QL04p061833, QL09p030199, QL07p044396, LOC115994551, QL04p023720, QL03p017874, LOC115959629, QL04p073019, QL11p049013, QL04p037857, QL09p027183, LOC115978047, LOC115962195, QL09p029884, QL05p011811, LOC115967504, QL09p030772, QL11p048231, QL04p080392,
QL04p037988, QL09p032101, QL04p073081, QL12p001267, LOC115954420, LOC115951873, QL04p023601, QL04p014329, QL05p011927, QL03p017371, QL08p061385, QL09p030654, QL04p037956, QL08p058431, QL09p031536, LOC115980469, QL09p030839, LOC115959466, QL04p072581, QL09p031573, QL01p011480, QL04p064677, QL04p064259, QL04p024079, QL09p032761

Identifier: 18.4.1.25
Parent bin: Protein modification > phosphorylation > TKL protein kinase superfamily
